Spats2
Organism: Mus musculus (translated from human by orthology)
Evidence: text mining, prediction, high-throughput screens or automatic expansion of pathway diagrams; not curated as such by hand
Identifier: Q8K1N4
Protein name: Spermatogenesis-associated serine-rich protein 2

Text-mined or predicted regulation:
1. Transcription factors without a cited paper, each regulates transcription of Spats2: Atf3, Deaf1, Otx2, Pax6 [ReMap, DoRothEA confidence D]; Cebpa, Prdm14 [HOCOMOCO, PAZAR, DoRothEA confidence C]; Ctcf, E2f4, Egr1, Esr1, Fos, Foxa1, Gata2, Gata3, Hnf4a, Stat1, Tfap2c [PAZAR, DoRothEA confidence D]; E2f1 [ENCODE-proximal, PAZAR, DoRothEA confidence D]; Rxra [ARACNe-GTEx, ReMap, DoRothEA confidence C]